# Arginine and proline metabolism - Taeniopygia guttata (zebra finch)
KEGG pathway tgu00330
Organism: Taeniopygia guttata (zebra finch) (Eukaryotes > Animals > Birds > Passeriformes)
The steps and any description are KEGG's general ones. This genome's genes are matched to them by orthology.
Class: Metabolism > Amino acid metabolism

[Proline metabolism (module M00972, complete in this genome)]
(1) L-Ornithine <=> L-Glutamate 5-semialdehyde. L-Ornithine + 2-Oxoglutarate <=> L-Glutamate 5-semialdehyde + L-Glutamate (R00667, EC 2.6.1.13). Catalysed by ornithine--oxo-acid transaminase: OAT (100218583).
(2) L-Glutamate 5-semialdehyde <=> (S)-1-Pyrroline-5-carboxylate. L-Glutamate 5-semialdehyde <=> (S)-1-Pyrroline-5-carboxylate + H2O (R03314). Non-enzymatic.
(3) (S)-1-Pyrroline-5-carboxylate <=> L-Proline. L-Proline + NAD+ <=> (S)-1-Pyrroline-5-carboxylate + NADH + H+ (R01248, EC 1.5.1.2). Catalysed by pyrroline-5-carboxylate reductase: PYCR1 (100190228), PYCR3 (100190711). Alternatively: L-Proline + NADP+ <=> (S)-1-Pyrroline-5-carboxylate + NADPH + H+ (R01251, EC 1.5.1.2). Catalysed by pyrroline-5-carboxylate reductase: PYCR1, PYCR3.
(4) L-Proline => (S)-1-Pyrroline-5-carboxylate. L-Proline + Quinone <=> (S)-1-Pyrroline-5-carboxylate + Hydroquinone (R01253, EC 1.5.5.2). Catalysed by proline dehydrogenase: PRODH (100226342).

[Creatine pathway (module M00047, complete in this genome)]
(1) L-Arginine <=> Guanidinoacetate. L-Arginine + Glycine <=> L-Ornithine + Guanidinoacetate (R00565, EC 2.1.4.1). Catalysed by glycine amidinotransferase: GATM (100224553).
(2) Guanidinoacetate => Creatine. S-Adenosyl-L-methionine + Guanidinoacetate <=> S-Adenosyl-L-homocysteine + Creatine (R01883, EC 2.1.1.2). Catalysed by guanidinoacetate N-methyltransferase: GAMT (100218458).
(3) Creatine => Phosphocreatine. ATP + Creatine <=> ADP + Phosphocreatine (R01881, EC 2.7.3.2). Catalysed by creatine kinase: CKB (100190470), CKMT2 (100225089), CKMT1A (100228000), 116806982.
(4) Phosphocreatine => Creatinine. Phosphocreatine <=> Creatinine + Orthophosphate (R07420). Non-enzymatic.

[Proline biosynthesis, glutamate => proline (module M00015, complete in this genome)]
(1) L-Glutamate => L-Glutamyl 5-phosphate. ATP + L-Glutamate <=> ADP + L-Glutamyl 5-phosphate (R00239, EC 2.7.2.11). Catalysed by delta-1-pyrroline-5-carboxylate synthetase: ALDH18A1 (100229739).
(2) L-Glutamyl 5-phosphate => L-Glutamate 5-semialdehyde. L-Glutamate 5-semialdehyde + Orthophosphate + NADP+ <=> L-Glutamyl 5-phosphate + NADPH + H+ (R03313, EC 1.2.1.41). Catalysed by delta-1-pyrroline-5-carboxylate synthetase: ALDH18A1.
(3) L-Glutamate 5-semialdehyde <=> (S)-1-Pyrroline-5-carboxylate. L-Glutamate 5-semialdehyde <=> (S)-1-Pyrroline-5-carboxylate + H2O (R03314). Non-enzymatic.
(4) (S)-1-Pyrroline-5-carboxylate <=> L-Proline. Reaction R01251 (PYCR1, PYCR3), as in step 3 of module M00972.

[Polyamine biosynthesis, arginine => ornithine => putrescine (module M00134, complete in this genome)]
(1) L-Arginine => L-Ornithine. L-Arginine + H2O <=> L-Ornithine + Urea (R00551, EC 3.5.3.1). Catalysed by arginase: ARG2 (100223899).
(2) L-Ornithine => Putrescine. L-Ornithine <=> Putrescine + CO2 (R00670, EC 4.1.1.17). Catalysed by ornithine decarboxylase: ODC1 (100229742).

[GABA biosynthesis, eukaryotes, putrescine => GABA (module M00135, complete in this genome)]
(1) Putrescine => N-Acetylputrescine. Reaction R01156. No gene is listed for this step.
(2) N-Acetylputrescine => N4-Acetylaminobutanal. N-Acetylputrescine + H2O + Oxygen <=> N4-Acetylaminobutanal + Ammonia + Hydrogen peroxide (R04025, EC 1.4.3.4). Catalysed by monoamine oxidase: MAOA (100221249), MAOB (100223232).
(3) N4-Acetylaminobutanal => 4-Acetamidobutanoate. N4-Acetylaminobutanal + NAD+ + H2O <=> 4-Acetamidobutanoate + NADH + H+ (R05050, EC 1.2.1.3). Catalysed by aldehyde dehydrogenase (NAD+): ALDH2 (100217978); aldehyde dehydrogenase family 9 member A1: ALDH9A1 (100225645); aldehyde dehydrogenase family 7 member A1: ALDH7A1 (100223716).
(4) 4-Acetamidobutanoate => 4-Aminobutanoate. Reaction R01987. No gene is listed for this step.

[Polyamine biosynthesis, arginine => agmatine => putrescine => spermidine (module M00133, partly present)]
(1) L-Arginine => Agmatine. L-Arginine <=> Agmatine + CO2 (R00566, EC 4.1.1.19). Catalysed by arginine decarboxylase: AZIN2 (100221805).
(2) Agmatine => Putrescine. Reaction R01157. No gene is listed for this step.
(3) New starting compound: S-Adenosyl-L-methionine => S-Adenosylmethioninamine. S-Adenosyl-L-methionine + H+ <=> S-Adenosylmethioninamine + CO2 (R00178, EC 4.1.1.50). Catalysed by S-adenosylmethionine decarboxylase: AMD1 (100222449).
(4) S-Adenosylmethioninamine + Putrescine => Spermidine. S-Adenosylmethioninamine + Putrescine <=> 5'-Methylthioadenosine + Spermidine (R01920, EC 2.5.1.16). Catalysed by spermidine synthase: SRM (100225454).

[Further reactions]
* L-Glutamate 5-semialdehyde => L-Glutamate. L-Glutamate 5-semialdehyde + NADP+ + H2O <=> L-Glutamate + NADPH + H+ (R13148, EC 1.2.1.88). Catalysed by 1-pyrroline-5-carboxylate dehydrogenase: ALDH4A1 (105758761).
* L-Arginine => N(omega)-Hydroxyarginine. L-Arginine + Oxygen + NADPH + H+ <=> N(omega)-Hydroxyarginine + NADP+ + H2O (R00558, EC 1.14.13.39). Catalysed by nitric-oxide synthase, brain: NOS1 (100231414), 116807264; nitric-oxide synthase, inducible: NOS2 (100230954); nitric-oxide synthase, endothelial: NOS3 (115493592).
* N(omega)-Hydroxyarginine => Nitric oxide. NADPH + 2 N(omega)-Hydroxyarginine + 2 Oxygen + H+ <=> NADP+ + 2 Nitric oxide + 2 L-Citrulline + 2 H2O (R00111, EC 1.14.13.39). Catalysed by nitric-oxide synthase, brain: NOS1, 116807264; nitric-oxide synthase, inducible: NOS2; nitric-oxide synthase, endothelial: NOS3.
* 4-Guanidinobutanoate <=> 4-Aminobutanoate. 4-Guanidinobutanoate + H2O <=> 4-Aminobutanoate + Urea (R01990, EC 3.5.3.7). Catalysed by taurocyamine/4-guanidinobutanoate/3-guanidinopropanoate hydrolase: AGMAT (100227017).
* 4-Aminobutanoate => 4-Guanidinobutanoate. L-Arginine + 4-Aminobutanoate <=> L-Ornithine + 4-Guanidinobutanoate (R01989, EC 2.1.4.1). Catalysed by glycine amidinotransferase: GATM.
* 4-Aminobutanoate <=> Homocarnosine. ATP + L-Histidine + 4-Aminobutanoate <=> ADP + Orthophosphate + Homocarnosine (R01991, EC 6.3.2.11). Catalysed by carnosine synthase: CARNS1 (115495355).
* 4-Aminobutanoate => Homocarnosine. Homocarnosine + H2O <=> 4-Aminobutanoate + L-Histidine (R01992, EC 3.4.13.18, 3.4.13.20). Catalysed by beta-Ala-His dipeptidase: 100232073; cytosolic nonspecific dipeptidase: CNDP2 (100229152).
* Putrescine => 4-Aminobutyraldehyde. Putrescine + Oxygen + H2O <=> 4-Aminobutyraldehyde + Ammonia + Hydrogen peroxide (R01151, EC 1.4.3.22). Catalysed by diamine oxidase: AOC1 (115494067).
* 4-Aminobutyraldehyde => 4-Aminobutanoate. 4-Aminobutyraldehyde + NADP+ + H2O <=> 4-Aminobutanoate + NADPH + H+ (R01986, EC 1.2.1.3). Catalysed by aldehyde dehydrogenase (NAD+): ALDH2; aldehyde dehydrogenase family 9 member A1: ALDH9A1; aldehyde dehydrogenase family 7 member A1: ALDH7A1.
* 4-Aminobutyraldehyde => 4-Aminobutanoate. 4-Aminobutyraldehyde + NAD+ + H2O <=> 4-Aminobutanoate + NADH + H+ (R02549, EC 1.2.1.3). Catalysed by aldehyde dehydrogenase (NAD+): ALDH2; aldehyde dehydrogenase family 9 member A1: ALDH9A1; aldehyde dehydrogenase family 7 member A1: ALDH7A1.
* Putrescine => N-Acetylputrescine. Acetyl-CoA + Putrescine <=> CoA + N-Acetylputrescine (R01154, EC 2.3.1.57). Catalysed by diamine N-acetyltransferase: SAT1 (100190555).
* S-Adenosylmethioninamine + Spermidine => Spermine. S-Adenosylmethioninamine + Spermidine <=> 5'-Methylthioadenosine + Spermine (R02869, EC 2.5.1.22). Catalysed by spermine synthase: SMS (100228014).
* Spermine => Spermidine. Spermine + Oxygen + H2O <=> Spermidine + 3-Aminopropanal + Hydrogen peroxide (R09076, EC 1.5.3.16). Catalysed by spermine oxidase: SMOX (100232049).
* L-Glutamate 5-semialdehyde => L-Glutamate. L-Glutamate 5-semialdehyde + NAD+ + H2O <=> L-Glutamate + NADH + H+ (R00245, EC 1.2.1.88). Catalysed by 1-pyrroline-5-carboxylate dehydrogenase: ALDH4A1.
* (S)-1-Pyrroline-5-carboxylate => L-Glutamate. (S)-1-Pyrroline-5-carboxylate + NAD+ + 2 H2O <=> L-Glutamate + NADH + H+ (R00707, EC 1.2.1.88). Catalysed by 1-pyrroline-5-carboxylate dehydrogenase: ALDH4A1.
* L-Proline => Hydroxyproline. L-Proline + 2-Oxoglutarate + Oxygen <=> Hydroxyproline + Succinate + CO2 (R01252, EC 1.14.11.2). Catalysed by prolyl 4-hydroxylase: P4HA3 (100223373), P4HA2 (100226743), P4HA1 (100228350).
* L-1-Pyrroline-3-hydroxy-5-carboxylate => Hydroxyproline. Hydroxyproline + NAD+ <=> L-1-Pyrroline-3-hydroxy-5-carboxylate + NADH + H+ (R03291, EC 1.5.1.2). Catalysed by pyrroline-5-carboxylate reductase: PYCR1, PYCR3.
* L-1-Pyrroline-3-hydroxy-5-carboxylate => Hydroxyproline. Hydroxyproline + NADP+ <=> L-1-Pyrroline-3-hydroxy-5-carboxylate + NADPH + H+ (R03293, EC 1.5.1.2). Catalysed by pyrroline-5-carboxylate reductase: PYCR1, PYCR3.
* L-4-Hydroxyglutamate semialdehyde => L-erythro-4-Hydroxyglutamate. L-erythro-4-Hydroxyglutamate + NADH + H+ <=> L-4-Hydroxyglutamate semialdehyde + NAD+ + H2O (R05051, EC 1.2.1.88). Catalysed by 1-pyrroline-5-carboxylate dehydrogenase: ALDH4A1.
* L-erythro-4-Hydroxyglutamate => (4R)-4-Hydroxy-2-oxoglutarate. L-erythro-4-Hydroxyglutamate + 2-Oxoglutarate <=> (4R)-4-Hydroxy-2-oxoglutarate + L-Glutamate (R05052, EC 2.6.1.1). Catalysed by aspartate aminotransferase, cytoplasmic: GOT1 (100218937); aspartate aminotransferase, mitochondrial: GOT2 (105758742).
* (4R)-4-Hydroxy-2-oxoglutarate => Glyoxylate + Pyruvate. (4R)-4-Hydroxy-2-oxoglutarate <=> Pyruvate + Glyoxylate (R00471, EC 4.1.3.16). Catalysed by 4-hydroxy-2-oxoglutarate aldolase: HOGA1 (100231472).
* L-1-Pyrroline-3-hydroxy-5-carboxylate => L-erythro-4-Hydroxyglutamate. L-1-Pyrroline-3-hydroxy-5-carboxylate + NAD+ + 2 H2O <=> L-erythro-4-Hydroxyglutamate + NADH + H+ (R04444, EC 1.2.1.88). Catalysed by 1-pyrroline-5-carboxylate dehydrogenase: ALDH4A1.
* L-1-Pyrroline-3-hydroxy-5-carboxylate => L-erythro-4-Hydroxyglutamate. L-1-Pyrroline-3-hydroxy-5-carboxylate + NADP+ + 2 H2O <=> L-erythro-4-Hydroxyglutamate + NADPH + H+ (R04445, EC 1.2.1.88). Catalysed by 1-pyrroline-5-carboxylate dehydrogenase: ALDH4A1.
* D-Proline => 1-Pyrroline-2-carboxylate. D-Proline + Oxygen <=> 1-Pyrroline-2-carboxylate + Hydrogen peroxide (R02894, EC 1.4.3.3). Catalysed by D-amino-acid oxidase: DAO (100227661).
* Peptide => L-Proline. Peptide + H2O <=> L-Proline + Peptide (R00135, EC 3.4.11.5). Catalysed by cytosol aminopeptidase: LAP3 (100226657).
* trans-3-Hydroxy-L-proline => 1-Pyrroline-2-carboxylate. trans-3-Hydroxy-L-proline <=> 1-Pyrroline-2-carboxylate + H2O (R04374, EC 4.2.1.77). Catalysed by trans-L-3-hydroxyproline dehydratase: L3HYPDH (100232596).

[Modules complete in this genome]
* Polyamine biosynthesis, arginine => ornithine => putrescine (M00134)
* GABA biosynthesis, eukaryotes, putrescine => GABA (M00135)
* Creatine pathway (M00047)
* Proline biosynthesis, glutamate => proline (M00015)
* Proline degradation, proline => glutamate (M00970)
* Proline metabolism (M00972)
